Photorespiration

Organism: Pisum sativum
Source: Plant Reactome R-PSA-1119312; GO: photorespiration (GO:0009853)

Inferred computationally, by protein orthology, from the curated rice pathway; names of forms and residue numbers follow that pathway's proteins.

Parent pathway: Metabolism and regulation

Steps (the source gives no order; links and order are inferred where one step's product is used by another):

Step 1. D-ribulose-1,5-bisphosphate+O2 -> 2-phosphoglycolate+3-phosphoglycerate
Reaction: D-ribulose-1,5-bisphosphate + O2 => 2-phosphoglycolate + 3PG
Takes place in: chloroplast
Catalysed by: RuBisCO, ribulose-bisphosphate carboxylase activity (EC 4.1.1.39)
Where:
  D-ribulose-1,5-bisphosphate = D-ribose 1,5-bisphosphate
  2-phosphoglycolate = 2-phosphoglycolic acid
  3PG = 3-phosphonato-D-glycerate(3-)
  RuBisCO = complex of rbcS, Homologues of rbcL
  rbcS = any of Homologues of rbcS, Psat4g012920
  Homologues of rbcS = any of Psat3g205160, Psat3g205200, Psat3g205000, Psat3g204960, Psat1g080440, RBCS2
  Homologues of rbcL = any of Psat5g167920, Psat5g033360, Psat0s5127g0120, Psat0s411g0040, Psat0s1330g0280, Psat0s1661g0040, Psat2g136760
Leads to: step 2

Step 2. 2-phosphoglycolate+H2O -> glycolate+phosphate
Reaction: 2-phosphoglycolate + H2O => glycolate + phosphate
Takes place in: chloroplast
Catalysed by: Psat1g173120, phosphoglycolate phosphatase activity (EC 3.1.3.18)
Where:
  glycolate = glycolic acid

Step 3. glycine+5,10-CH2-THF -> serine+THF
Reaction: Gly + 5,10-methylene-THF => L-Ser + THF
Takes place in: mitochondrial matrix
Where:
  Gly = glycine
  5,10-methylene-THF = (6R)-5,10-methylenetetrahydrofolate(2-)
  L-Ser = L-serine zwitterion
  THF = (6S)-5,6,7,8-tetrahydrofolate(2-)
Leads to: step 4

Step 4. glycine+NAD+THF -> 5,10-ch2-THF+CO2+NH3+NADH
Reaction: Gly + NAD+ + THF => 5,10-methylene-THF + CO2 + NADH + NH3
Takes place in: mitochondrial matrix
Catalysed by: GDC, glycine dehydrogenase (decarboxylating) activity (EC 1.4.4.2)
Where:
  GDC = complex of GDC-H, LPD, Psat6g020400, Psat4g005920
  GDC-H = any of Psat7g129960, GDCSH
Leads to: step 3

Step 5. serine+glyoxylate -> glycine+hydroxypyruvate
Reaction: L-Ser + glyoxylate => hydroxypyruvate + Gly
Takes place in: peroxisomal matrix
Catalysed by: Psat4g095360, L-serine:glyoxylate transaminase activity (EC 2.6.1.45)
Where:
  hydroxypyruvate = 3-hydroxypyruvic acid
Leads to: step 6

Step 6. hydroxypyruvate+NADH -> glycerate+NAD+
Reaction: hydroxypyruvate + NADH => glycerate + NAD+
Takes place in: peroxisomal matrix
Catalysed by: Psat6g231880, hydroxypyruvate reductase (NADH) activity (EC 1.1.1.29)
Where:
  glycerate = D-glyceric acid

Step 7. glycerate+ATP -> 3-phosphoglycerate+ADP
Reaction: glycerate + ATP => ADP + 3PG
Takes place in: chloroplast

Step 8. glyoxylate+glutamate -> glycine+alpha-ketoglutarate
Reaction: L-Glu + glyoxylate => Gly + 2OG
Takes place in: peroxisomal matrix
Catalysed by: Psat1g170560, glycine:2-oxoglutarate transaminase activity (EC 2.6.1.4)
Where:
  L-Glu = L-glutamic acid
  2OG = 2-oxoglutarate(2-)

Members (23): GDCSH, LPD, Psat0s1330g0280, Psat0s1661g0040, Psat0s411g0040, Psat0s5127g0120, Psat1g080440, Psat1g170560, Psat1g173120, Psat2g136760, Psat3g204960, Psat3g205000, Psat3g205160, Psat3g205200, Psat4g005920, Psat4g012920, Psat4g095360, Psat5g033360, Psat5g167920, Psat6g020400, Psat6g231880, Psat7g129960, RBCS2